Organism: Tarenaya hassleriana
Source: MapMan bin assignment (PLAZA 5.0)

(MT) plus-end-tracking (15):
THA.LOC104801733, THA.LOC104801825, THA.LOC104802978, THA.LOC104806421, THA.LOC104806495, THA.LOC104808527, THA.LOC104814684, THA.LOC104819439, THA.LOC104819440, THA.LOC104820990, THA.LOC104821242, THA.LOC104821427, THA.LOC104822004, THA.LOC104824055, THA.LOC104827427

Factor (13):
THA.LOC104799258, THA.LOC104802843, THA.LOC104803621, THA.LOC104803659, THA.LOC104803839, THA.LOC104804747, THA.LOC104805825, THA.LOC104808597, THA.LOC104815201, THA.LOC104818621, THA.LOC104823012, THA.LOC104823471, THA.LOC104823749

Growth pause state regulator (2):
THA.LOC104817657, THA.LOC104817878

Cortical (14):
THA.LOC104798422, THA.LOC104804579, THA.LOC104805816, THA.LOC104806152, THA.LOC104807592, THA.LOC104808945, THA.LOC104810376, THA.LOC104815188, THA.LOC104819481, THA.LOC104821115, THA.LOC104822139, THA.LOC104824769, THA.LOC104825386, THA.LOC104826177

MapMan bin: Cytoskeleton organisation > microtubular network > microtubule dynamics
Identifier: 20.1.5
Parent bin: Cytoskeleton organisation > microtubular network
Child terms with annotated genes: Cytoskeleton organisation > microtubular network > microtubule dynamics > microtubule (MT) plus-end-tracking (15); Cytoskeleton organisation > microtubular network > microtubule dynamics > microtubule-stabilizing factor (WDL) (13); Cytoskeleton organisation > microtubular network > microtubule dynamics > microtubule growth pause state regulator (SPR2) (2); Cytoskeleton organisation > microtubular network > microtubule dynamics > cortical microtubule organisation (14)
